A KEGG organism pathway
Organism: Stenotrophomonas oahuensis (Prokaryotes > Bacteria > other Gammaproteobacteria > Stenotrophomonas)
Genes are placed on KEGG's reference pathway by orthology. The organism may not use every step.

[Reactions]
O-1-Alk-1-enyl-2-acyl-sn-glycero-3-phosphoethanolamine => 1-(1-Alkenyl)-sn-glycero-3-phosphoethanolamine. O-1-Alk-1-enyl-2-acyl-sn-glycero-3-phosphoethanolamine + H2O <=> 1-(1-Alkenyl)-sn-glycero-3-phosphoethanolamine + Carboxylate (R07379, EC 3.1.1.4). Catalysed by phospholipase A1/A2: PDM29_20345.
O-1-Alk-1-enyl-2-acyl-sn-glycero-3-phosphoethanolamine => 1-Alkenyl-2-acylglycerol. O-1-Alk-1-enyl-2-acyl-sn-glycero-3-phosphoethanolamine + H2O <=> 1-Alkenyl-2-acylglycerol + Ethanolamine phosphate (R07381, EC 3.1.4.3). Catalysed by phospholipase C: PDM29_08285.
1-Radyl-2-acyl-sn-glycero-3-phosphocholine => 1-Organyl-2-lyso-sn-glycero-3-phosphocholine. 1-Radyl-2-acyl-sn-glycero-3-phosphocholine + H2O <=> 1-Organyl-2-lyso-sn-glycero-3-phosphocholine + Carboxylate (R07387, EC 3.1.1.4). Catalysed by phospholipase A1/A2: PDM29_20345.

Name of this pathway: Ether lipid metabolism - Stenotrophomonas oahuensis
KEGG pathway sou00565
Class: Metabolism > Lipid metabolism
